AMP biosynthesis via de novo pathway in Paraburkholderia franconis

Class: Purine metabolism. Proteins placed by automatic annotation (unreviewed entries).

Sub-pathway: AMP from IMP
Step 1 of 2: adenylosuccinate synthase (EC 6.3.4.4). Genes: purA (GCT13_10355, A0A7X1N8N3)
  IMP + L-aspartate + GTP = N(6)-(1,2-dicarboxyethyl)-AMP + GDP + phosphate + 2 H(+) [RHEA:15753]
Step 2 of 2: adenylosuccinate lyase (EC 4.3.2.2). Genes: purB (GCT13_02860, A0A7X1TE19)
  (2S)-2-[5-amino-1-(5-phospho-beta-D-ribosyl)imidazole-4-carboxamido]succinate = 5-amino-1-(5-phospho-beta-D-ribosyl)imidazole-4-carboxamide + fumarate [RHEA:23920]
  N(6)-(1,2-dicarboxyethyl)-AMP = fumarate + AMP [RHEA:16853]
